UDP-α-D-glucose biosynthesis I

Organism: Musa balbisiana
Source: MbalbisianaCyc enzyme list, placed on PMN pathways by enzyme name (computationally predicted pathway/genome database)

Identifier: PWY-7343
Synonyms: UDP-D-glucose biosynthesis
Pathway class: UDP-sugar Biosynthesis
Part of: sucrose biosynthesis I (from photosynthesis)
Evidence in the reference record: experimental

Summary (from the reference record of this pathway):
D-glucose is an extremely abundant monosaccharide that is used as an energy source in most organisms, from bacteria to humans. In humans D-glucose is the key source of energy, through aerobic respiration, but other organisms can also metabolize glucose by anaerobic respiration and fermentation. D-Glucose is also used as a precursor for the synthesis of several important substances, such as cellulose and chitin. Many organisms store glucose as an energy and carbon reserve in the form of polymers such as starch and glycogen. In addition, D-glucose is often added onto certain proteins and lipids through glycosylation, which is often critical for their functioning. The form of D-glucose used in biosynthesis is the activated sugar-nucleotide form, and usually the UDP-derived form UDP-α-D-glucose. This common activated form of glucose participates in a variety of enzymatic reactions in the cell, including the synthesis of many polysaccharaides (such as glycogen, starch, laminarin and cellulose), disaccharides (such as sucrose and α,α-trehalose) and a very large number of β-glucosides. It is also the starting molecule for the synthesis of many modified sugars that participate in the synthesis of surface polysaccharides such as the O-antigens of Gram-negative bacteria and the S-layer of Gram-positive bacteria (see superpathway of UDP-glucose-derived O-antigen building blocks biosynthesis). UDP-α-D-glucose can be converted by the enzyme EC 5.1.3.2, UDP-glucose 4-epimerase into UDP-α-D-galactose, which is a precursor for many polysaccharides on its own. It has been suggested that UDP-D-glucose can also act as an extracellular signaling molecule [PMID 12695547].

Reaction steps:
1. D-glucopyranose 6-phosphate <=> α-D-glucopyranose 1-phosphate (EC 5.4.2.2; PHOSPHOGLUCMUT-RXN)
   enzyme: phosphoglucomutase, encoded by ITC1587_BCHR2_G03705, ITC1587_BCHR10_G29937, ITC1587_BCHR11_G31733, ITC1587_BCHR8_G23675, ITC1587_BCHR8_G24756
2. α-D-glucopyranose 1-phosphate + UTP + H+ <=> UDP-α-D-glucose + diphosphate (EC 2.7.7.64, 2.7.7.9; GLUC1PURIDYLTRANS-RXN)
   no enzyme is linked to this step in the database

Genes (5): ITC1587_BCHR2_G03705, ITC1587_BCHR10_G29937, ITC1587_BCHR11_G31733, ITC1587_BCHR8_G23675, ITC1587_BCHR8_G24756
